# One carbon pool by folate - Victivallales bacterium CCUG 44730
KEGG pathway vbc00670
Organism: Victivallales bacterium CCUG 44730 (Prokaryotes > Bacteria > Lentisphaerota > unclassified Victivallales)
Projected from a reference pathway through KEGG orthologs, so not all of it need apply to this organism.
Class: Metabolism > Metabolism of cofactors and vitamins

C1-unit interconversion, prokaryotes (module M00140, partly present)
(1) Tetrahydrofolate <=> 5,10-Methylenetetrahydrofolate. 5,10-Methylenetetrahydrofolate + Glycine + H2O <=> Tetrahydrofolate + L-Serine (R00945, EC 2.1.2.1). Catalysed by glycine hydroxymethyltransferase: C5Q97_14555.
(2) 5,10-Methylenetetrahydrofolate <=> 5,10-Methenyltetrahydrofolate. 5,10-Methylenetetrahydrofolate + NADP+ <=> 5,10-Methenyltetrahydrofolate + NADPH (R01220, EC 1.5.1.5). Catalysed by methylenetetrahydrofolate dehydrogenase (NADP+) / methenyltetrahydrofolate cyclohydrolase: C5Q97_16725.
(3) 5,10-Methenyltetrahydrofolate <=> 10-Formyltetrahydrofolate. 5,10-Methenyltetrahydrofolate + H2O <=> 10-Formyltetrahydrofolate + H+ (R01655, EC 3.5.4.9). Catalysed by methylenetetrahydrofolate dehydrogenase (NADP+) / methenyltetrahydrofolate cyclohydrolase: C5Q97_16725.
(4) 10-Formyltetrahydrofolate <=> Tetrahydrofolate. Reaction R00943. No gene is listed for this step.

Further reactions
- 5-Methyltetrahydrofolate <=> Tetrahydrofolate. 5-Methyltetrahydrofolate + L-Homocysteine <=> Tetrahydrofolate + L-Methionine (R00946, EC 2.1.1.13). Catalysed by 5-methyltetrahydrofolate--homocysteine methyltransferase: C5Q97_02615; methionine synthase / methylenetetrahydrofolate reductase (NADH): C5Q97_21050.
- Tetrahydrofolate <=> 5,10-Methylenetetrahydrofolate. [Protein]-S8-aminomethyldihydrolipoyllysine + Tetrahydrofolate <=> Dihydrolipoylprotein + 5,10-Methylenetetrahydrofolate + Ammonia (R04125, EC 2.1.2.10). Catalysed by glycine cleavage system T protein (aminomethyltransferase): C5Q97_08470.
- 5,10-Methylenetetrahydrofolate <=> Tetrahydrofolate. 5,10-Methylenetetrahydrofolate + dUMP + NADPH + H+ <=> Tetrahydrofolate + dTMP + NADP+ (R06613, EC 2.1.1.148). Catalysed by thymidylate synthase (FAD): thyX (C5Q97_12070).
- 5,10-Methylenetetrahydrofolate => 5-Methyltetrahydrofolate. 5-Methyltetrahydrofolate + NAD+ <=> 5,10-Methylenetetrahydrofolate + NADH + H+ (R07168, EC 1.5.1.54). Catalysed by methylenetetrahydrofolate reductase (NADH): C5Q97_18085; methionine synthase / methylenetetrahydrofolate reductase (NADH): C5Q97_21050.
- 5,10-Methenyltetrahydrofolate => Folinic acid. Folinic acid <=> 5,10-Methenyltetrahydrofolate + H2O (R02300, EC 2.1.2.10). Catalysed by glycine cleavage system T protein (aminomethyltransferase): C5Q97_08470.
- Folinic acid => 5,10-Methenyltetrahydrofolate. ATP + Folinic acid + H+ <=> ADP + Orthophosphate + 5,10-Methenyltetrahydrofolate (R02301, EC 6.3.3.2). Catalysed by 5-formyltetrahydrofolate cyclo-ligase: C5Q97_16280.
- 10-Formyltetrahydrofolate => Tetrahydrofolate. 10-Formyltetrahydrofolate + H2O <=> Formate + Tetrahydrofolate (R00944, EC 3.5.1.10). Catalysed by formyltetrahydrofolate deformylase: purU (C5Q97_08265).
- 10-Formyltetrahydrofolate => Tetrahydrofolate. L-Methionyl-tRNA + 10-Formyltetrahydrofolate <=> Tetrahydrofolate + N-Formylmethionyl-tRNA (R03940, EC 2.1.2.9). Catalysed by methionyl-tRNA formyltransferase: C5Q97_03240, C5Q97_12510.
- 10-Formyltetrahydrofolate <=> Tetrahydrofolate. 10-Formyltetrahydrofolate + 1-(5'-Phosphoribosyl)-5-amino-4-imidazolecarboxamide <=> Tetrahydrofolate + 1-(5'-Phosphoribosyl)-5-formamido-4-imidazolecarboxamide (R04560, EC 2.1.2.3). Catalysed by phosphoribosylaminoimidazolecarboxamide formyltransferase / IMP cyclohydrolase: C5Q97_16935.
